One subsystem of EMBL GEMs Bacillus badius SGD V 25, a genome-scale metabolic model of Bacillus badius SGD V 25: 11 reactions and 6 genes.
The model file names no subsystems; reactions are grouped by the subsystem or pathway that their identifiers have in BiGG, VMH, KEGG or MetaCyc, so a group may be only a fragment of its pathway.

1. 3  nucleotidase  3  AMP, EC 3.1.3.6
   H2O + 3'-AMP → Adenosine + Phosphate  (cytosol)
   Genes: B1A98_RS07160

2. 3  nucleotidase  3  UMP, EC 3.1.3.6
   H2O + 3'-UMP → Phosphate + Uridine  (cytosol)
   Genes: B1A98_RS07160

3. 3  nucleotidase  3  cMP, EC 3.1.3.6
   H2O + 3'-cmp → Cytidine + Phosphate  (cytosol)
   Genes: B1A98_RS07160

4. 3  nucleotidase  guanosine 3  phosphate, EC 3.1.3.6
   H2O + 3'-GMP → Guanosine + Phosphate  (cytosol)
   Genes: B1A98_RS07160

5. NAD kinase  GTP, EC 2.7.1.23
   GTP + NAD+ → GDP + H+ + NADP+  (cytosol)
   Genes: B1A98_RS12535

6. NAD kinase  dATP, EC 2.7.1.23
   DATP + NAD+ → DADP + H+ + NADP+  (cytosol)
   Genes: B1A98_RS12535

7. NAD kinase  dGTP, EC 2.7.1.23
   DGTP + NAD+ → DGDP + H+ + NADP+  (cytosol)
   Genes: B1A98_RS12535

8. NAD kinase  dCTP, EC 2.7.1.23
   DCTP + NAD+ → DCDP + H+ + NADP+  (cytosol)
   Genes: B1A98_RS12535

9. NAD kinase  dTTP, EC 2.7.1.23
   DTTP + NAD+ → DTDP + H+ + NADP+  (cytosol)
   Genes: B1A98_RS12535

10. Phosphoribosylformylglycinamidine synthase, EC 6.3.5.3
   ATP + N2-Formyl-N1-(5-phospho-D-ribosyl)glycinamide + L-Glutamine + H2O → ADP + 2-(Formamido)-N1-(5-phospho-D-ribosyl)acetamidine + L-Glutamate + 2 H+ + Phosphate  (cytosol)
   Genes: purS and purQ and purL

11. Phosphoribosylaminoimidazole synthetase, EC 6.3.3.1
   ATP + 2-(Formamido)-N1-(5-phospho-D-ribosyl)acetamidine → ADP + 5-amino-1-(5-phospho-D-ribosyl)imidazole + H+ + Phosphate  (cytosol)
   Genes: purM

Genes: B1A98_RS07160, B1A98_RS12535, purM, purS, purQ, purL

Subsystem: Nucleotides and nucleic acids